Organism: Legionella massiliensis. Proteins placed by automatic annotation (unreviewed entries).

Member: ribonucleoside-diphosphate reductase (EC 1.17.4.1). Genes: nrdA (BN59_02897, A0A078KZZ8), nrdB (BN59_02896, A0A078L0A5)
  a 2'-deoxyribonucleoside 5'-diphosphate + [thioredoxin]-disulfide + H2O = a ribonucleoside 5'-diphosphate + [thioredoxin]-dithiol [RHEA:23252]

Pathway: DNA replication (genetic information processing) in Legionella massiliensis.
